Primary root development

Organism: Nicotiana attenuata
Source: Plant Reactome R-NAT-9030654; GO: primary root development (GO:0080022)

Inferred computationally, by protein orthology, from the curated rice pathway; names of forms and residue numbers follow that pathway's proteins.

Part of: Root structure development

Steps (the source gives no order):

Step 1. Expression of CINV1
Outputs: Homologues of CINV1
Takes place in: cytosol
Where:
  Homologues of CINV1 = any of CINV2_0, CINV2_1

Step 2. Expression of DGL1
Outputs: Homologues of DGL1
Takes place in: nucleoplasm
Where:
  Homologues of DGL1 = any of OST48_1, OST48_0

Step 3. Expression of GATB
Outputs: Homologues of GATB
Takes place in: mitochondrial matrix
Where:
  Homologues of GATB = any of A4A49_35829, LOC109232401

Step 4. Expression of GLU3
Outputs: GLU3
Takes place in: plasma membrane

Step 5. Expression of GNA1
Outputs: GNA1
Takes place in: cytosol

Step 6. Expression of MOGS
Outputs: A4A49_30481
Takes place in: endoplasmic reticulum membrane

Step 7. Expression of SPR1
Outputs: LOC109232194
Takes place in: mitochondrion

Step 8. Expression of TOP1
Outputs: TOP1
Takes place in: nucleoplasm

Step 9. Proteosomal degradation of IAA13
Inputs: Homologues of OsIAA11
Takes place in: nucleoplasm
Where:
  Homologues of OsIAA11 = any of IAA14, A4A49_61546, IAA16_1, IAA7

Step 10. Expression of LBD1-8
Outputs: Homologues of LBD1-8
Takes place in: nucleoplasm
Where:
  Homologues of LBD1-8 = any of LBD15_0, LBD15_1

Members (17): A4A49_30481, A4A49_35829, A4A49_61546, CINV2_0, CINV2_1, GLU3, GNA1, IAA14, IAA16_1, IAA7, LBD15_0, LBD15_1, LOC109232194, LOC109232401, OST48_0, OST48_1, TOP1